One subsystem of Lactobacillus sp. IWT25 strain IWT25 (Tjmoutinho/Lactobacillus), a genome-scale metabolic model of Secundilactobacillus pentosiphilus: 3 reactions and 4 genes.
The model file names no subsystems; reactions are grouped by the subsystem or pathway that their identifiers have in BiGG, VMH, KEGG or MetaCyc, so a group may be only a fragment of its pathway.

- H2O + H+ + 2-Phenylacetamide <=> NH3 + PACT in the cytosol. 2-phenylacetamide amidohydrolase (EC 3.5.1.4), encoded by 1714682_._3_._peg_._2103.
- NAD + CoA + Acetaldehyde <=> NADH + Acetyl-CoA + H+ in the cytosol. acetaldehyde:NAD+ oxidoreductase (CoA-acetylating) (EC 1.2.1.10), encoded by 1714682_._3_._peg_._1985.
- 2-Oxoglutarate + L-Phenylalanine <=> L-Glutamate + Phenylpyruvate in the cytosol. L-Phenylalanine:2-oxoglutarate aminotransferase (EC 2.6.1.1, 2.6.1.5, 2.6.1.57), encoded by 1714682_._3_._peg_._2415 or 1714682_._3_._peg_._2126.

Subsystem: Phenylalanine metabolism